MapMan bin: Protein homeostasis > ubiquitin-proteasome system > N-degron pathways > Arg/N-degron pathway > N-terminal modification > cysteine oxidase (PCO)
Species: Oryza sativa ssp. japonica
Database: MapMan bin assignment (PLAZA 5.0)
Identifier: 19.2.1.2.1.1
Parent bin: Protein homeostasis > ubiquitin-proteasome system > N-degron pathways > Arg/N-degron pathway > N-terminal modification

Genes assigned to this bin (12):
LOC9270299 LOC9266373 LOC9268985 LOC4333605 LOC4335026 LOC4325656 LOC4347335 LOC4339793 LOC4352829 LOC4344600 LOC4344603 LOC107276257
